23S rRNA modification in Paenibacillus polymyxa SC2

Genome GCF_000164985.3 (Bacilli); 9 of 12 orthologous groups present.

- RlmH, 23S rRNA pseudoU1915 N3-methylase RlmH (COG1576; EC 2.1.1.177): PPSC2_RS53980 (WP_013373873.1, 159 aa)
- RlmK, 23S rRNA G2069 N7-methylase RlmK or C1962 C5-methylase RlmI (COG1092; EC 2.1.1.264): PPSC2_RS42820 (WP_013371574.1, 287 aa), PPSC2_RS45655 (WP_013372160.1, 459 aa)
- RlmL, 23S rRNA G2445 N2-methylase RlmL (COG0116; EC 2.1.1.173): PPSC2_RS37580 (WP_013370466.1, 386 aa)
- RlmM, 23S rRNA C2498 (ribose-2'-O)-methylase RlmM (COG2933; EC 2.1.1.186): PPSC2_RS42380 (WP_040103876.1, 352 aa)
- RlmN, 23S rRNA A2503 and tRNA A37 adenine C2-methylase RlmN (COG0820; EC 2.1.1.192): PPSC2_RS44145 (WP_014600031.1, 346 aa), PPSC2_RS53510 (WP_013373766.1, 365 aa)
- RlhA, 23S rRNA C2501 and tRNA U34 5'-hydroxylation protein RlhA/YrrN/YrrO (COG0826): PPSC2_RS47695 (WP_013372602.1, 443 aa), PPSC2_RS47700 (WP_013372603.1, 309 aa), PPSC2_RS51430 (WP_013373315.1, 836 aa)
- RluA, 23S rRNA- or tRNA-specific pseudouridine synthase RluA (COG0564; EC 5.4.99.28;EC 5.4.99.29): PPSC2_RS35480 (WP_014599559.1, 337 aa), PPSC2_RS35935 (WP_013370110.1, 319 aa), PPSC2_RS42825 (WP_013371575.1, 248 aa), PPSC2_RS45220 (WP_013372069.1, 323 aa), PPSC2_RS48160 (WP_013372681.1, 303 aa)
- MrnC, 23S rRNA maturation mini-RNase III (COG1939; EC 3.1.26.-): PPSC2_RS51245 (WP_013373282.1, 152 aa)
- YhaM, 23S rRNA maturation 3'-5' exoribonuclease YhaM (COG3481): PPSC2_RS56505 (WP_013385869.1, 319 aa)
Not found in this genome: RlmE (COG0293), RlmF (COG3129), RlmJ (COG2961)
